A KEGG organism pathway
Organism: Physeter macrocephalus (sperm whale) (Eukaryotes > Animals > Mammals > Artiodactyla)
Derived from the reference map by orthology, which does not show that the pathway is active here.

Interactions and regulation (reference wiring, genes placed by orthology)
  EGFR activates 114483947 [GRB2].
  SOS2/SOS1/102981677 [SOS] binds 114483947 [GRB2].
  KRAS binds 114483947 [GRB2].
  KRAS activates BRAF.
  BRAF phosphorylates MAP2K1.
  MAP2K1 phosphorylates MAPK1/MAPK3.
  MAPK1/MAPK3 phosphorylates ETS1.
  MAPK1/MAPK3 inhibits ETV7/ETV6.

Genes
  SPIRE1 (102989256): spire [K02098]
  SPIRE2 (102991741): spire [K02098]
  PIWIL4 (102983081): piwi-like protein 4 [K02156]
  PIWIL1 (102995197): piwi-like protein 1 [K02156]
  PIWIL2 (102995904): piwi-like protein 2 isoform X4 [K02156]
  FMN2 (102983379): formin 2 [K02184]
  NOTCH1 (102982122): neurogenic locus notch homolog protein 1 [K02599]
  CPEB2 (102980747): cytoplasmic polyadenylation element-binding protein [K02602]
  CPEB3 (102985896): cytoplasmic polyadenylation element-binding protein [K02602]
  CPEB4 (102987874): cytoplasmic polyadenylation element-binding protein [K02602]
  CPEB1 (102992485): cytoplasmic polyadenylation element-binding protein [K02602]
  ETS1 (102976139): protein C-ets-1 [K02678]
  SOS2 (102978925): LOW QUALITY PROTEIN: son of sevenless homolog 2 [K03099]
  102981677: son of sevenless [K03099]
  SOS1 (102991639): son of sevenless homolog 1 isoform X1 [K03099]
  ETV7 (102991121): LOW QUALITY PROTEIN: transcription factor ETV7 [K03211]
  ETV6 (102994637): transcription factor ETV6 isoform X1 [K03211]
  EGFR (102975467): epidermal growth factor receptor isoform X1 [K04361; EC 2.7.10.1]
  114483947: growth factor receptor-bound protein 2 [K04364]
  BRAF (102986916): serine/threonine-protein kinase B-raf isoform X3 [K04365; EC 2.7.11.1]
  MAP2K1 (102992191): dual specificity mitogen-activated protein kinase kinase 1 [K04368; EC 2.7.12.2]
  MAPK1 (102984305): mitogen-activated protein kinase 1 [K04371; EC 2.7.11.24]
  MAPK3 (102989074): mitogen-activated protein kinase 3 [K04371; EC 2.7.11.24]
  KRAS (102977125): GTPase KRas isoform X1 [K07827]
  NOTCH2 (102990689): neurogenic locus notch homolog protein 2 [K20994]
  NOTCH3 (102974641): neurogenic locus notch homolog protein 3 isoform X2 [K20995]
  NOTCH4 (102974807): neurogenic locus notch homolog protein 4 isoform X1 [K20996]

Name of this pathway: Dorso-ventral axis formation - Physeter macrocephalus (sperm whale)
KEGG pathway pcad04320
Class: Organismal Systems > Development and regeneration
